# Fructose and mannose metabolism - Loigolactobacillus backii
KEGG pathway lbt00051
Organism: Loigolactobacillus backii (Prokaryotes > Bacteria > Bacilli > Loigolactobacillus)
Derived from the reference map by orthology, which does not show that the pathway is active here.
Class: Metabolism > Carbohydrate metabolism

## Reactions
- D-Fructose 6-phosphate <=> D-Mannose 6-phosphate. D-Mannose 6-phosphate <=> D-Fructose 6-phosphate (R00772, EC 5.3.1.8). Catalysed by mannose-6-phosphate isomerase: AYR52_06185.
- D-Fructose 6-phosphate => D-Fructose 1,6-bisphosphate. ATP + D-Fructose 6-phosphate <=> ADP + D-Fructose 1,6-bisphosphate (R00756, EC 2.7.1.11). Catalysed by 6-phosphofructokinase 1: AYR52_04560.
- D-Fructose 1,6-bisphosphate => D-Fructose 6-phosphate. D-Fructose 1,6-bisphosphate + H2O <=> D-Fructose 6-phosphate + Orthophosphate (R00762, EC 3.1.3.11). Catalysed by fructose-1,6-bisphosphatase III: AYR52_00140.
- D-Fructose 1,6-bisphosphate <=> D-Glyceraldehyde 3-phosphate. D-Fructose 1,6-bisphosphate <=> Glycerone phosphate + D-Glyceraldehyde 3-phosphate (R01068, EC 4.1.2.13). Catalysed by fructose-bisphosphate aldolase, class II: AYR52_06245.
- D-Glyceraldehyde 3-phosphate <=> Glycerone phosphate (R01015, EC 5.3.1.1). Catalysed by triosephosphate isomerase (TIM): tpiA (AYR52_06600).
- D-Fructose 1-phosphate <=> Glycerone phosphate + D-Glyceraldehyde (R02568, EC 4.1.2.13). Catalysed by fructose-bisphosphate aldolase, class II: AYR52_06245.
- D-Fructose 1-phosphate => D-Fructose 1,6-bisphosphate. ATP + D-Fructose 1-phosphate <=> ADP + D-Fructose 1,6-bisphosphate (R13203, EC 2.7.1.56). Catalysed by 1-phosphofructokinase: AYR52_05100.
- D-Fructose => D-Fructose 1-phosphate. Protein N(pi)-phospho-L-histidine + D-Fructose <=> Protein histidine + D-Fructose 1-phosphate (R03232, EC 2.7.1.202). Catalysed by fructose PTS system EIIBC or EIIC component: AYR52_05105.
- D-Mannose => D-Mannose 6-phosphate. Protein N(pi)-phospho-L-histidine + D-Mannose <=> Protein histidine + D-Mannose 6-phosphate (R02630, EC 2.7.1.191). Catalysed by mannose PTS system EIIA component: AYR52_01395; mannose PTS system EIIAB component: AYR52_01400, AYR52_01405; mannose PTS system EIIC component: AYR52_01410; mannose PTS system EIID component: AYR52_01415.
- D-Sorbitol => Sorbitol 6-phosphate. Protein N(pi)-phospho-L-histidine + D-Sorbitol <=> Protein histidine + Sorbitol 6-phosphate (R05820, EC 2.7.1.198). Catalysed by glucitol/sorbitol PTS system EIIA component: AYR52_09910, AYR52_07165; glucitol/sorbitol PTS system EIIB component: AYR52_09915; glucitol/sorbitol PTS system EIIC component: srlA (AYR52_09920).
- Sorbitol 6-phosphate <=> D-Fructose 6-phosphate. Sorbitol 6-phosphate + NAD+ <=> D-Fructose 6-phosphate + NADH + H+ (R07133, EC 1.1.1.140). Catalysed by sorbitol-6-phosphate 2-dehydrogenase: AYR52_09935.
- D-Mannitol 1-phosphate <=> D-Fructose 6-phosphate. D-Mannitol 1-phosphate + NAD+ <=> D-Fructose 6-phosphate + NADH + H+ (R00758, EC 1.1.1.17). Catalysed by mannitol-1-phosphate 5-dehydrogenase: AYR52_00435.
- Mannitol => D-Mannitol 1-phosphate. Protein N(pi)-phospho-L-histidine + Mannitol <=> Protein histidine + D-Mannitol 1-phosphate (R02704, EC 2.7.1.197). Catalysed by mannitol PTS system EIIA component: AYR52_00430; mannitol PTS system EIICBA or EIICB component: AYR52_00420.
